A KEGG organism pathway
Organism: Bubalus kerabau (carabao) (Eukaryotes > Animals > Mammals > Artiodactyla)
Projected from a reference pathway through KEGG orthologs, so not all of it need apply to this organism.
Only part of this genome's gene assignments is listed here.

Interactions and regulation (reference wiring, genes placed by orthology)
- Key: -> activation, -| inhibition, => induced expression, =| repressed expression, --- binding, -+- dissociation, ..> indirect effect, -/- lost interaction, ... state change.
- Methanearsonous acid -| SDHA group (SDHA, SDHB, SDHC, SDHD); 129633791 [COX5A] group (129633791 [COX5A], 129622762 [COX5B], 129631470 [COX6B], 129641445 [COX7A], 129650697 [COX7A], 129633235 [COX7B], 129658785 [COX7B])
- Dimethylarsinous acid -| SDHA group
- Cadmium -| 129631083 [UQCRFS1] group (129631083 [UQCRFS1], 129626485 [CYC1], 129635175 [QCR1], 129647116 [QCR6], 129629634 [QCR9], 129632023 [QCR10])
- Cadmium =| SOD1 (indirect effect)
- DDT -| SOD1 (indirect effect)
- Lead -| SOD1; CAT
- Benzo[a]pyrene -> AHR
- AHR => 129633691 [CYP1A1]; 129622928 [CYP1B1]
- 2,3,7,8-Tetrachlorodibenzodioxin -> AHR
- 2,2',4,4'-Tetrabromodiphenyl ether => the complex of NOX4 + 129631311 [CYBA] (indirect effect)
- the complex of NOX4 + 129631311 [CYBA] -> Superoxide
- 4-(N-Nitrosomethylamino)-1-(3-pyridyl)-1-butanone => the complex of 129631311 [CYBA] + NCF2 + NOX1 (indirect effect)
- the complex of 129631311 [CYBA] + NCF2 + NOX1 -> Superoxide
- EGF -> EGFR
- EGFR -> GRB2; PIK3R2 group (PIK3R2, PIK3R1, PIK3R3, PIK3CA, PIK3CB, PIK3CD)
- GRB2 -> SOS2/SOS1
- SOS2/SOS1 -> HRAS/KRAS/NRAS
- HRAS/KRAS/NRAS -> BRAF/RAF1/ARAF; MAPK12 group (MAPK12, MAPK11, MAPK14, MAPK13)
- BRAF/RAF1/ARAF -> MAP2K1/MAP2K2 (phosphorylation)
- MAP2K1/MAP2K2 -> MAPK1/MAPK3 (phosphorylation)
- MAPK1/MAPK3 -> JUN/FOS
- MAPK12 group -> JUN/FOS
- PIK3R2 group -> RAC1
- PIK3R2 group -> Phosphatidylinositol-3,4,5-trisphosphate
- RAC1 -> the complex of 129631311 [CYBA] + NCF2 + NOX1
- Phosphatidylinositol-3,4,5-trisphosphate -| PTEN (dephosphorylation)
- Phosphatidylinositol-3,4,5-trisphosphate -> AKT2/AKT1/AKT3; PDPK1
- AKT2/AKT1/AKT3 -| FOXO3; BAD (phosphorylation)
- PDPK1 -> AKT2/AKT1/AKT3 (phosphorylation)
- HGF -> MET
- MET -> PIK3R2 group; GRB2
- Benzo[a]pyrene => the complex of 129631311 [CYBA] + NCF2 + NOX1 (indirect effect)
- Reactive oxygen species -| PTEN; PTPN1; PTPRJ/PTPN11; KEAP1
- Reactive oxygen species -> MAP3K5; CHUK/IKBKB/IKBKG; PLD1/PLD2; MAP3K14; HIF1A
- MAP3K5 -> MAP2K4/MAP2K7; MAPK12 group
- MAP2K4/MAP2K7 -> MAPK8/MAPK9/MAPK10 (phosphorylation)
- MAPK8/MAPK9/MAPK10 -> JUN/FOS
- PTPN1 -| MET (dephosphorylation)
- PTPRJ/PTPN11 -| SRC; PTK2
- SRC -> ABL1/ABL2
- SRC -> PRKCD (phosphorylation)
- CHUK/IKBKB/IKBKG phosphorylates NFKBIA
- MAP3K14 -> RELA/NFKB1
- KEAP1 -| NFE2L2
- NFE2L2 => NQO1; HMOX1; AKR1A1
- the complex of HIF1A + ARNT => VEGFA

Genes
- AKR1A1 (129655518): alcohol dehydrogenase (NADP+) [K00002; EC 1.1.1.2]
- SDHA (129633301): succinate dehydrogenase (ubiquinone) flavoprotein subunit [K00234; EC 1.3.5.1]
- SDHB (129647137): succinate dehydrogenase (ubiquinone) iron-sulfur subunit [K00235; EC 1.3.5.1]
- SDHC (129656620): succinate dehydrogenase (ubiquinone) cytochrome b560 subunit [K00236]
- SDHD (129628536): succinate dehydrogenase (ubiquinone) membrane anchor subunit [K00237]
- NQO1 (129632054): NAD(P)H dehydrogenase (quinone) [K00355; EC 1.6.5.2]
- 129631083: cytochrome b-c1 complex subunit Rieske, mitochondrial [K00411; EC 7.1.1.8]
- 129626485: ubiquinol-cytochrome c reductase cytochrome c1 subunit [K00413]
- 129635175: ubiquinol-cytochrome c reductase core subunit 1 [K00414]
- 129647116: cytochrome b-c1 complex subunit 6, mitochondrial [K00416]
- 129629634: ubiquinol-cytochrome c reductase subunit 9 [K00419]
- 129632023: ubiquinol-cytochrome c reductase subunit 10 [K00420]
- HMOX1 (129647494): heme oxygenase 1 [K00510; EC 1.14.14.18]
- PIK3CA (129643848): phosphatidylinositol-4,5-bisphosphate 3-kinase catalytic subunit alpha/beta/delta [K00922; EC 2.7.1.153]
- PIK3CB (129644127): phosphatidylinositol-4,5-bisphosphate 3-kinase catalytic subunit alpha/beta/delta [K00922; EC 2.7.1.153]
- PIK3CD (129653077): phosphatidylinositol-4,5-bisphosphate 3-kinase catalytic subunit alpha/beta/delta [K00922; EC 2.7.1.153]
- PTEN (129636851): phosphatidylinositol-3,4,5-trisphosphate 3-phosphatase and dual-specificity protein phosphatase PTEN [K01110; EC 3.1.3.16, 3.1.3.48, 3.1.3.67]
- PLD1 (129643890): phospholipase D1/2 [K01115; EC 3.1.4.4]
- PLD2 (129651335): phospholipase D1/2 [K01115; EC 3.1.4.4]
- EPHX1 (129652909): microsomal epoxide hydrolase [K01253; EC 3.3.2.9]
- ATP5PB (129654966): F-type H+-transporting ATPase subunit b [K02127]
- ATP5MC3 (129646260): F-type H+-transporting ATPase subunit c [K02128]
- ATP5MC1 (129649104): F-type H+-transporting ATPase subunit c [K02128]
- ATP5MC2 (129654855): F-type H+-transporting ATPase subunit c [K02128]
- ATP5F1A (129635771): F-type H+-transporting ATPase subunit alpha [K02132]
- ATP5F1B (129650027): F-type H+-transporting ATPase subunit beta [K02133; EC 7.1.2.2]
- ATP5F1D (129631851): F-type H+-transporting ATPase subunit delta [K02134]
- 129659955: F-type H+-transporting ATPase subunit delta [K02134]
- ATP5F1C (129625345): F-type H+-transporting ATPase subunit gamma [K02136]
- ATP5PO (129643309): F-type H+-transporting ATPase subunit O [K02137]
- 129646278: F-type H+-transporting ATPase subunit d [K02138]
- ATP5PD (129648621): F-type H+-transporting ATPase subunit d [K02138]
- BAD (129652381): Bcl-2-antagonist of cell death [K02158]
- 129633791: cytochrome c oxidase subunit 5a [K02264]
- 129622762: cytochrome c oxidase subunit 5B, mitochondrial isoform X1 [K02265]
- 129631470: cytochrome c oxidase subunit 6B1 [K02267]
- 129641445: cytochrome c oxidase subunit 7A2, mitochondrial-like [K02270]
- 129650697: cytochrome c oxidase subunit 7A2, mitochondrial-like [K02270]
- 129633235: cytochrome c oxidase subunit 7B, mitochondrial-like [K02271]
- 129658785: cytochrome c oxidase subunit 7B, mitochondrial-like [K02271]
- NFKB1 (129657537): nuclear factor NF-kappa-B p105 subunit [K02580]
- PIK3R2 (129623668): phosphoinositide-3-kinase regulatory subunit alpha/beta/delta [K02649]
- PIK3R1 (129633234): phosphoinositide-3-kinase regulatory subunit alpha/beta/delta [K02649]
- PIK3R3 (129655509): phosphoinositide-3-kinase regulatory subunit alpha/beta/delta [K02649]
- HRAS (129652171): GTPase HRas [K02833]
- SOS2 (129621308): son of sevenless [K03099]
- SOS1 (129622942): son of sevenless [K03099]
- CAT (129629306): catalase [K03781; EC 1.11.1.6]
- NDUFS1 (129646684): NADH dehydrogenase (ubiquinone) Fe-S protein 1 [K03934; EC 7.1.1.2]
- NDUFS2 (129656611): NADH dehydrogenase (ubiquinone) Fe-S protein 2 [K03935; EC 7.1.1.2]
- NDUFS3 (129627663): NADH dehydrogenase (ubiquinone) Fe-S protein 3 [K03936; EC 7.1.1.2]
- 129657171: NADH dehydrogenase (ubiquinone) Fe-S protein 4 [K03937]
- NDUFS5 (129655649): NADH dehydrogenase (ubiquinone) Fe-S protein 5 [K03938]
- NDUFS6 (129632956): NADH dehydrogenase (ubiquinone) Fe-S protein 6 [K03939]
- NDUFS8 (129652252): NADH dehydrogenase (ubiquinone) Fe-S protein 8 [K03941; EC 7.1.1.2]
- NDUFV1 (129652250): NADH dehydrogenase (ubiquinone) flavoprotein 1 [K03942; EC 7.1.1.2]
- 129628675: NADH dehydrogenase (ubiquinone) flavoprotein 2 [K03943; EC 7.1.1.2]
- NDUFV2 (129635882): NADH dehydrogenase (ubiquinone) flavoprotein 2 [K03943; EC 7.1.1.2]
- NDUFA2 (129633711): NADH dehydrogenase (ubiquinone) 1 alpha subcomplex subunit 2 [K03946]
- NDUFA5 (129659450): NADH dehydrogenase (ubiquinone) 1 alpha subcomplex subunit 5 [K03949]
- NDUFA6 (129641522): NADH dehydrogenase (ubiquinone) 1 alpha subcomplex subunit 6 [K03950]
- NDUFA8 (129623507): NADH dehydrogenase (ubiquinone) 1 alpha subcomplex subunit 8 [K03952]
- NDUFA9 (129643765): NADH dehydrogenase (ubiquinone) 1 alpha subcomplex subunit 9 [K03953]
- NDUFA10 (129655773): NADH dehydrogenase (ubiquinone) 1 alpha subcomplex subunit 10 [K03954]
- NDUFAB1 (129638095): NADH dehydrogenase (ubiquinone) 1 alpha/beta subcomplex 1, acyl-carrier protein [K03955]
- NDUFB2 (129659583): NADH dehydrogenase (ubiquinone) 1 beta subcomplex subunit 2 [K03958]
- NDUFB5 (129643845): NADH dehydrogenase (ubiquinone) 1 beta subcomplex subunit 5 [K03961]
- NDUFB7 (129624708): NADH dehydrogenase (ubiquinone) 1 beta subcomplex subunit 7 [K03963]
- NDUFB8 (129636785): NADH dehydrogenase (ubiquinone) 1 beta subcomplex subunit 8 [K03964]
- NDUFB9 (129626626): NADH dehydrogenase (ubiquinone) 1 beta subcomplex subunit 9 [K03965]
- NDUFB10 (129637776): NADH dehydrogenase (ubiquinone) 1 beta subcomplex subunit 10 [K03966]
- NDUFC1 (129629896): NADH dehydrogenase (ubiquinone) 1 subunit C1 [K03967]
- NDUFC2 (129652622): NADH dehydrogenase (ubiquinone) 1 subunit C2 [K03968]
- EGF (129657394): epidermal growth factor [K04357]
- EGFR (129634993): epidermal growth factor receptor [K04361; EC 2.7.10.1]
- GRB2 (129648635): growth factor receptor-bound protein 2 [K04364]
- BRAF (129659580): B-Raf proto-oncogene serine/threonine-protein kinase [K04365; EC 2.7.11.1]
- RAF1 (129634939): RAF proto-oncogene serine/threonine-protein kinase [K04366; EC 2.7.11.1]
- MAP2K1 (129620923): mitogen-activated protein kinase kinase 1 [K04368; EC 2.7.12.2]
- MAP2K2 (129627606): mitogen-activated protein kinase kinase 2 [K04369; EC 2.7.12.2]
- MAPK1 (129629641): mitogen-activated protein kinase 1/3 [K04371; EC 2.7.11.24]
- MAPK3 (129637806): mitogen-activated protein kinase 1/3 [K04371; EC 2.7.11.24]
- FOS (129621813): proto-oncogene protein c-fos [K04379]
- RAC1 (129638016): Ras-related C3 botulinum toxin substrate 1 [K04392]
- MAP3K5 (129620053): mitogen-activated protein kinase kinase kinase 5 [K04426; EC 2.7.11.25]
- MAP2K4 (129649259): mitogen-activated protein kinase kinase 4 [K04430; EC 2.7.12.2]
- MAP2K7 (129626534): mitogen-activated protein kinase kinase 7 [K04431; EC 2.7.12.2]
- MAPK8 (129621619): mitogen-activated protein kinase 8/9/10 (c-Jun N-terminal kinase) [K04440; EC 2.7.11.24]
- MAPK9 (129622338): mitogen-activated protein kinase 8/9/10 (c-Jun N-terminal kinase) [K04440; EC 2.7.11.24]
- MAPK10 (129658072): mitogen-activated protein kinase 8/9/10 (c-Jun N-terminal kinase) [K04440; EC 2.7.11.24]
- MAPK12 (129636274): p38 MAP kinase [K04441; EC 2.7.11.24]
- MAPK11 (129636337): p38 MAP kinase [K04441; EC 2.7.11.24]
- MAPK14 (129645985): p38 MAP kinase [K04441; EC 2.7.11.24]
- MAPK13 (129645986): p38 MAP kinase [K04441; EC 2.7.11.24]
- JUN (129655379): transcription factor AP-1 [K04448]
- AKT2 (129630832): RAC serine/threonine-protein kinase [K04456; EC 2.7.11.1]
- AKT1 (129633877): RAC serine/threonine-protein kinase [K04456; EC 2.7.11.1]
- AKT3 (129652971): RAC serine/threonine-protein kinase [K04456; EC 2.7.11.1]
- MAP3K14 (129648882): mitogen-activated protein kinase kinase kinase 14 [K04466; EC 2.7.11.25]
- CHUK (129636846): inhibitor of nuclear factor kappa-B kinase subunit alpha [K04467; EC 2.7.11.10]
- SOD2 (129620229): superoxide dismutase, Fe-Mn family [K04564; EC 1.15.1.1]
- SOD1 (129643336): superoxide dismutase, Cu-Zn family [K04565; EC 1.15.1.1]
- NFKBIA (129634376): NF-kappa-B inhibitor alpha [K04734]
- RELA (129652322): transcription factor p65 [K04735]
- MET (129659167): proto-oncogene tyrosine-protein kinase Met [K05099; EC 2.7.10.1]
- VEGFA (129645852): vascular endothelial growth factor A [K05448]
- HGF (129658532): hepatocyte growth factor [K05460]
- NFE2L2 (129646230): nuclear factor erythroid 2-related factor 2 [K05638]
- PTPN1 (129626095): tyrosine-protein phosphatase non-receptor type 1 [K05696; EC 3.1.3.48]
- PTPRJ (129627672): receptor-type tyrosine-protein phosphatase eta [K05698; EC 3.1.3.48]
- SRC (129625921): tyrosine-protein kinase Src [K05704; EC 2.7.10.2]
- PTK2 (129626528): focal adhesion kinase 1 [K05725; EC 2.7.10.2]
- VDAC1 (129632220): voltage-dependent anion channel protein 1 [K05862]
- SLC25A31 (129629577): solute carrier family 25 (mitochondrial adenine nucleotide translocator), member 4/5/6/31 [K05863]
- SLC25A6 (129638951): solute carrier family 25 (mitochondrial adenine nucleotide translocator), member 4/5/6/31 [K05863]
- SLC25A5 (129639935): solute carrier family 25 (mitochondrial adenine nucleotide translocator), member 4/5/6/31 [K05863]
- SLC25A4 (129643171): solute carrier family 25 (mitochondrial adenine nucleotide translocator), member 4/5/6/31 [K05863]
- 129650245: solute carrier family 25 (mitochondrial adenine nucleotide translocator), member 4/5/6/31 [K05863]
- PRKCD (129635170): novel protein kinase C delta type [K06068; EC 2.7.11.13]
- PDPK1 (129638028): 3-phosphoinositide dependent protein kinase-1 [K06276; EC 2.7.11.1]
- ABL1 (129623658): abelson tyrosine-protein kinase 1 [K06619; EC 2.7.10.2]
- IKBKB (129642972): inhibitor of nuclear factor kappa-B kinase subunit beta [K07209; EC 2.7.11.10]
- IKBKG (129639558): inhibitor of nuclear factor kappa-B kinase subunit gamma [K07210]
- PTPN11 (129630170): tyrosine-protein phosphatase non-receptor type 11 [K07293; EC 3.1.3.48]
- 129633691: cytochrome P450 family 1 subfamily A1 [K07408; EC 1.14.14.1]
- 129634308: cytochrome P450 family 1 subfamily A2 [K07409; EC 1.14.14.1]
- 129622928: cytochrome P450 family 1 subfamily B1 [K07410; EC 1.14.14.1]
- 129636862: cytochrome P450 family 2 subfamily E1 [K07415; EC 1.14.14.-]
- 129630655: cytochrome P450 family 2 subfamily F [K07416; EC 1.14.14.1]
- AS3MT (129636651): arsenite methyltransferase [K07755; EC 2.1.1.137]
- KRAS (129646279): GTPase KRas [K07827]
- NRAS (129654901): GTPase NRas [K07828]
- NOX1 (129640409): NADPH oxidase 1 [K08008]
- 129631311: cytochrome b-245, alpha polypeptide [K08009]
- NCF2 (129653335): neutrophil cytosolic factor 2 [K08010]
- HIF1A (129621633): hypoxia-inducible factor 1 alpha [K08268]
- EPHX2 (129650393): soluble epoxide hydrolase / lipid-phosphate phosphatase [K08726; EC 3.3.2.10, 3.1.3.76]
- ARAF (129638604): A-Raf proto-oncogene serine/threonine-protein kinase [K08845; EC 2.7.11.1]
- ABL2 (129653280): abelson tyrosine-protein kinase 2 [K08887; EC 2.7.10.2]
- AHR (129658987): aryl hydrocarbon receptor [K09093]
- ARNT (129654760): aryl hydrocarbon receptor nuclear translocator [K09097]
- FOXO3 (129619834): forkhead box protein O3 [K09408]
- PPIF (129621244): peptidyl-prolyl isomerase F (cyclophilin D) [K09565; EC 5.2.1.8]
- KEAP1 (129625771): kelch-like protein 19 [K10456]
- NDUFB11 (129638602): NADH dehydrogenase (ubiquinone) 1 beta subcomplex subunit 11 [K11351]
- NDUFA12 (129655193): NADH dehydrogenase (ubiquinone) 1 alpha subcomplex subunit 12 [K11352]
- NDUFA13 (129623096): NADH dehydrogenase (ubiquinone) 1 alpha subcomplex subunit 13 [K11353]
- LPO (129649742): lactoperoxidase [K12550; EC 1.11.1.7]
- SLC26A9 (129652786): solute carrier family 26 (sulfate anion transporter), member 9 [K14706]
- VDAC2 (129620866): voltage-dependent anion channel protein 2 [K15040]
- VDAC3 (129642969): voltage-dependent anion channel protein 3 [K15041]
- NOX4 (129652694): NADPH oxidase 4 [K21423; EC 1.6.3.-]
- EPHX4 (129655135): epoxide hydrolase 4 [K22369; EC 3.3.-.-]

The pathway described above: Chemical carcinogenesis - reactive oxygen species - Bubalus kerabau (carabao)
KEGG pathway bke05208
Class: Human Diseases > Cancer: overview
